Carbohydrate-active enzymes of one genome, by CAZy family (locus or protein name [GenBank protein]).
Glycoside Hydrolases (GH) in 34 proteins; GlycosylTransferases (GT) in 26 proteins; Polysaccharide Lyases (PL) in 1 proteins; Carbohydrate Esterases (CE) in 5 proteins; Auxiliary Activitys (AA) in 2 proteins; Carbohydrate-Binding Modules (CBM) in 19 proteins

GH1 (1): GTH07_06480 [QUX99434.1]
GH2 (1): GTH07_02755 [QUX98748.1]
GH3 (1): GTH07_10575 (NagZ) [QUY00199.1]
GH4 (1): GTH07_07795 [QUX99680.1]
GH9 (1): GTH07_10950 [QUY00269.1]
GH13 (3): GTH07_14495 [QUY00986.1]; GTH07_17405 [QUY01498.1]; GTH07_09555 (TreC) [QUY00007.1]
GH18+CBM5 (2): GTH07_13500 [QUY00799.1]; GTH07_08795 [QUY00746.1]
GH19+CBM5 (1): GTH07_10210 [QUY00132.1]
GH20 (2): GTH07_10960 [QUY00271.1]; GTH07_03285 [QUX98848.1]
GH23 (3): GTH07_11635 (MltC) [QUY00395.1]; GTH07_09755 (MltF) [QUY00046.1]; GTH07_10540 (SltY) [QUY00192.1]
GH23+CBM50+CBM50+CBM50 (1): GTH07_03195 [QUX98831.1]
GH32 (1): GTH07_16510 [QUY01330.1]
GH36 (1): GTH07_05815 [QUX99312.1]
GH73 (1): GTH07_03410 (FlgJ) [QUX98873.1]
GH77 (1): GTH07_13440 (MalQ) [QUY00788.1]
GH94 (1): GTH07_10965 [QUY00272.1]
GH102 (1): GTH07_02845 (MltA) [QUX98765.1]
GH103 (1): GTH07_04595 [QUX99080.1]
GH186 (1): GTH07_07775 [QUX99677.1]
GHnc (4): GTH07_07135 [QUX99554.1]; GTH07_14510 [QUY00989.1]; GTH07_04300 (MltG) [QUX99026.1]; GTH07_09370 [QUX99976.1]
GT1 (1): GTH07_02035 [QUX98614.1]
GT2 (3): GTH07_07780 (MdoH) [QUX99678.1]; GTH07_12750 [QUY00567.1]; GTH07_12885 [QUY00593.1]
GT4 (5): GTH07_09475 [QUY00752.1]; GTH07_09500 [QUX99999.1]; GTH07_12780 [QUY00769.1]; GTH07_12805 [QUY00577.1]; GTH07_12760 [QUY00569.1]
GT4+CE4 (1): GTH07_12815 [QUY00579.1]
GT5 (1): GTH07_05645 (GlgA) [QUX99278.1]
GT9 (3): GTH07_12890 [QUY00594.1]; GTH07_12830 (WaaF) [QUY00582.1]; GTH07_12880 [QUY00592.1]
GT19 (1): GTH07_03150 (LpxB) [QUX98822.1]
GT26 (1): GTH07_09465 [QUX99993.1]
GT28 (1): GTH07_02450 (MurG) [QUX98691.1]
GT30 (1): GTH07_12845 [QUY00585.1]
GT32 (1): GTH07_12840 [QUY00584.1]
GT35 (1): GTH07_13435 [QUY00787.1]
GT51 (2): GTH07_11015 (MrcB) [QUY00281.1]; GTH07_01290 [QUX98479.1]
GT119 (2): GTH07_02445 (FtsW) [QUX98690.1]; GTH07_09365 (MrdB) [QUX99975.1]
GT121 (1): GTH07_12825 [QUY00581.1]
GTnc (1): GTH07_12835 (fragment) [QUY00583.1]
PLnc (1): GTH07_09455 [QUX99991.1]
CE4+CBM12+CBM12 (1): GTH07_07815 (CoD) [QUX99684.1]
CE9 (2): GTH07_05405 (NagA) [QUX99232.1]; GTH07_09160 (NagA) [QUX99935.1]
CE11 (1): GTH07_02475 (LpxC) [QUX98696.1]
AA10+CBM5 (1): GTH07_13990 [QUY00890.1]
AA10+CBM73 (1): GTH07_17200 (GbpA) [QUY01459.1]
CBM5+CBM73+GH18 (1): GTH07_04610 [QUX99083.1]
CBM5+GH18 (1): GTH07_16705 [QUY01367.1]
CBM40+GH33+CBMnc+GH33 (1): GTH07_05400 [QUX99231.1]
CBM48+GH13 (2): GTH07_18180 (GlgX) [QUY01648.1]; GTH07_13445 (GlgB) [QUY00789.1]
CBM50 (4): GTH07_00170 [QUX98280.1]; GTH07_11360 (NlpD) [QUY00341.1]; GTH07_13720 [QUY00841.1]; GTH07_13630 [QUY00823.1]
CBM50+CBM50+CBM50 (1): GTH07_12240 [QUY00488.1]

Name of this entry: Vibrio cholerae O37 ATCC 25872.